Hexose metabolism in Paraburkholderia tuberum

Class: Carbohydrate metabolism. Proteins placed by automatic annotation (unreviewed entries).

Member: aldose 1-epimerase (EC 5.1.3.3). Genes: SAMN05445850_5453 (A0A1H1JQW3), SAMN05445850_7510 (A0A1H1KGC7)
  alpha-D-glucose = beta-D-glucose [RHEA:10264]
